Organism: Quercus suber
Source: CorkoakCyc enzyme list, placed on PMN pathways by enzyme name (computationally predicted pathway/genome database)

Reaction steps:
1. umbelliferone + prenyl diphosphate => demethylsuberosin + diphosphate (EC 2.5.1.-)
   no enzyme is linked to this step in the database
   follows step 5
2. demethylsuberosin + dioxygen + NADPH => (+)-marmesin + NADP+ + H2O (EC 1.14.14.66)
   no enzyme is linked to this step in the database
3. (+)-marmesin + NADPH + dioxygen => psoralen + NADP+ + acetone + H2O (EC 1.14.14.141)
   enzyme: psoralen synthase, encoded by LOC112018952, LOC112010351
4. psoralen + NADPH + H2O => bergaptol + NADP+
   no enzyme is linked to this step in the database
5. bergaptol + S-adenosyl-L-methionine => bergapten + S-adenosyl-L-homocysteine (EC 2.1.1.69)
   no enzyme is linked to this step in the database

Genes (2): LOC112018952, LOC112010351

The pathway described above is: linear furanocoumarin biosynthesis

Identifier: PWY-5365
Pathway class: Coumarins Biosynthesis
Expected taxonomic range: Magnoliophyta
Evidence in the reference record: computational

Summary (from the reference record of this pathway):
Linear furanocoumarin biosynthesis is stimulated by fungal elicitors [PMID 6682038, 8062387] and stresses, such as wounding or acid fog, and serve to reinforce the cell wall. Biosynthesis of bergapten is the last fully elucidated step in this biosynthetic pathway. Further hydoxylated and methyl ester forms are known to be produced through a series of as yet unidentified reactions.
